Organism: Mycobacterium sinensis. Proteins placed by automatic annotation (unreviewed entries).

Member. Genes: pgsA1 (JDM601_2395, F5YVH4)
  1,2-di-(9Z-octadecenoyl)-sn-glycero-3-cytidine-5'-diphosphate + 1D-myo-inositol 3-phosphate = 1,2-di-(9Z-octadecenoyl)-sn-glycero-3-phospho-(1D-myo-inositol-3-phosphate) + CMP + H(+) [RHEA:61216]
  a CDP-1,2-diacyl-sn-glycerol + 1D-myo-inositol 3-phosphate = a 1,2-diacyl-sn-glycero-3-phospho-(1D-myo-inositol-3-phosphate) + CMP + H(+) [RHEA:60504]

Pathway: phosphatidylinositol phosphate biosynthesis (phospholipid metabolism) in Mycobacterium sinensis.
